Regulon: Lj0g3v0340919 targets
Species: Lotus japonicus
Database: PlantRegMap
Method: promoter scan with the factor's binding motif, no further support

Genes with the motif in their promoter (1377):
Lj5g3v0309020 Lj4g3v1108300 Lj0g3v0267279 Lj2g3v0836950 Lj2g3v3106160 Lj0g3v0008969 Lj5g3v2259700 Lj0g3v0061539 Lj1g3v2282760 Lj4g3v1345750 Lj6g3v1054530 Lj6g3v1947600 Lj1g3v4931330 Lj0g3v0185699 Lj0g3v0211829 Lj2g3v0835880 Lj3g3v1085200 Lj1g3v3835610 Lj1g3v3021190 Lj6g3v0003360 Lj1g3v3441490 Lj4g3v2283960 Lj2g3v1550180 Lj1g3v3556990 Lj2g3v2537550
Lj2g3v0933980 Lj0g3v0147559 Lj0g3v0158199 Lj2g3v0914850 Lj2g3v1002680 Lj0g3v0253339 Lj0g3v0233359 Lj1g3v3381380 Lj0g3v0132819 Lj4g3v0445630 Lj4g3v2376110 Lj3g3v3654500 Lj0g3v0091609 Lj3g3v2904080 Lj0g3v0234689 Lj2g3v0632060 Lj0g3v0012409 Lj6g3v1077930 Lj4g3v1983350 Lj0g3v0074149 Lj0g3v0133099 Lj4g3v3112920 Lj0g3v0147649 Lj2g3v1202330 Lj1g3v3594930
Lj5g3v2166100 Lj4g3v0633500 Lj0g3v0090569 Lj6g3v1752870 Lj0g3v0233559 Lj3g3v1729070 Lj5g3v2179760 Lj0g3v0100779 Lj3g3v2170520 Lj5g3v1236720 Lj3g3v2172600 Lj6g3v1333240 Lj0g3v0007989 Lj3g3v3527500 Lj4g3v0654130 Lj3g3v3236650 Lj0g3v0191419 Lj1g3v2953420 Lj0g3v0228929 Lj1g3v3979390 Lj0g3v0236389 Lj3g3v3689930 Lj4g3v2309290 Lj0g3v0267399 Lj6g3v1093430
Lj0g3v0135439 Lj1g3v5061050 Lj5g3v1050260 Lj1g3v1090950 Lj5g3v1697480 Lj1g3v0247880 Lj0g3v0149679 Lj4g3v1097290 Lj1g3v3892100 Lj0g3v0249289 Lj0g3v0185809 Lj0g3v0106739 Lj0g3v0007679 Lj0g3v0215179 Lj0g3v0021679 Lj3g3v3599410 Lj4g3v1130580 Lj5g3v2258230 Lj1g3v3892070 Lj3g3v1876280 Lj4g3v1983460 Lj0g3v0085269 Lj1g3v4765010 Lj5g3v0746850 Lj0g3v0043399
Lj3g3v0797320 Lj0g3v0184529 Lj2g3v1014160 Lj4g3v1683130 Lj4g3v2692470 Lj0g3v0270999 Lj0g3v0213049 Lj1g3v4340030 Lj0g3v0068509 Lj0g3v0082839 Lj2g3v1828670 Lj2g3v0286920 Lj5g3v0875920 Lj0g3v0205689 Lj1g3v3975940 Lj0g3v0171609 Lj0g3v0017819 Lj1g3v1527620 Lj1g3v2371110 Lj3g3v1113020 Lj5g3v1813900 Lj5g3v0962230 Lj0g3v0210899 Lj4g3v2311350 Lj0g3v0044959
Lj0g3v0133699 Lj1g3v0112720 Lj1g3v0705180 Lj3g3v2439660 Lj0g3v0215419 Lj3g3v0259430 Lj0g3v0130659 Lj1g3v0811870 Lj4g3v1329890 Lj0g3v0191809 Lj3g3v3527540 Lj0g3v0082229 Lj4g3v1218330 Lj0g3v0216419 Lj2g3v0636350 Lj1g3v3979380 Lj3g3v0821350 Lj0g3v0224169 Lj5g3v1498010 Lj1g3v1008820 Lj4g3v0269750 Lj0g3v0002149 Lj0g3v0121089 Lj1g3v1787790 Lj1g3v0270400
Lj3g3v2723740 Lj0g3v0210259 Lj5g3v2166120 Lj4g3v1037740 Lj0g3v0177509 Lj0g3v0090119 Lj0g3v0064699 Lj0g3v0155599 Lj1g3v4850530 Lj2g3v0704820 Lj2g3v3073990 Lj5g3v0900740 Lj5g3v0334540 Lj0g3v0211039 Lj0g3v0153809 Lj3g3v0489480 Lj4g3v2141350 Lj5g3v2300310 Lj0g3v0125849 Lj1g3v3354270 Lj1g3v3404270 Lj0g3v0046599 Lj3g3v2692920 Lj1g3v4419880 Lj4g3v1971970
Lj2g3v1659230 Lj2g3v1022710 Lj3g3v2769440 Lj0g3v0007439 Lj1g3v0841270 Lj0g3v0235539 Lj0g3v0107949 Lj0g3v0169969 Lj5g3v2296720 Lj6g3v0704510 Lj0g3v0176939 Lj5g3v2045330 Lj1g3v1785470 Lj3g3v1983520 Lj4g3v0473190 Lj2g3v3164030 Lj1g3v0525440 Lj0g3v0229419 Lj4g3v0620640 Lj1g3v0984370 Lj0g3v0189069 Lj6g3v2274660 Lj5g3v0539910 Lj6g3v1088730 Lj4g3v1774700
Lj0g3v0034519 Lj4g3v2693580 Lj0g3v0061589 Lj0g3v0194259 Lj3g3v1876290 Lj4g3v0462620 Lj0g3v0003909 Lj1g3v4863060 Lj3g3v1314880 Lj0g3v0158499 Lj2g3v2002210 Lj4g3v1273880 Lj1g3v2096020 Lj0g3v0107129 Lj4g3v1686520 Lj3g3v0797510 Lj0g3v0132639 Lj1g3v2125940 Lj3g3v2466500 Lj0g3v0059289 Lj0g3v0167329 Lj1g3v4104790 Lj0g3v0280229 Lj4g3v1328950 Lj4g3v3014370
Lj4g3v0483960 Lj1g3v3642240 Lj4g3v1736160 Lj4g3v0667990 Lj0g3v0142649 Lj6g3v1088740 Lj5g3v0931390 Lj1g3v0250100 Lj6g3v1753500 Lj5g3v1015140 Lj0g3v0279439 Lj0g3v0011139 Lj4g3v1614650 Lj0g3v0252929 Lj4g3v0571920 Lj0g3v0203649 Lj3g3v0075780 Lj0g3v0287379 Lj5g3v0641390 Lj0g3v0176909 Lj1g3v1363330 Lj3g3v3523820 Lj2g3v2878240 Lj4g3v3042770 Lj0g3v0125589
Lj1g3v1134030 Lj0g3v0218879 Lj0g3v0221119 Lj6g3v0960530 Lj4g3v0484820 Lj0g3v0222119 Lj0g3v0118059 Lj6g3v1105040 Lj4g3v2141360 Lj0g3v0210229 Lj2g3v3084230 Lj1g3v2920600 Lj0g3v0192589 Lj4g3v1329940 Lj3g3v3639350 Lj0g3v0227989 Lj2g3v2379070 Lj2g3v3084210 Lj1g3v4419750 Lj4g3v2742790 Lj0g3v0278089 Lj0g3v0013219 Lj1g3v3716470 Lj1g3v1386460 Lj1g3v0270260
Lj0g3v0195489 Lj3g3v0963160 Lj1g3v2926300 Lj1g3v0411570 Lj0g3v0018879 Lj4g3v0685310 Lj6g3v1356530 Lj0g3v0006879 Lj0g3v0163449 Lj4g3v0450530 Lj6g3v1139660 Lj1g3v5061000 Lj0g3v0210889 Lj3g3v1527640 Lj2g3v1242350 Lj2g3v0635990 Lj5g3v0962680 Lj4g3v2628670 Lj4g3v0450900 Lj4g3v1023150 Lj0g3v0008179 Lj0g3v0206779 Lj4g3v1330080 Lj1g3v1079430 Lj5g3v1174480
Lj1g3v2095740 Lj5g3v0539810 Lj1g3v0982020 Lj0g3v0011769 Lj0g3v0013319 Lj0g3v0045499 Lj0g3v0089269 Lj6g3v0704480 Lj1g3v4480250 Lj0g3v0245479 Lj0g3v0014139 Lj2g3v0933970 Lj3g3v2985010 Lj0g3v0100359 Lj4g3v2802770 Lj2g3v3164010 Lj1g3v0112860 Lj2g3v0813200 Lj0g3v0203699 Lj2g3v1277920 Lj4g3v2963470 Lj2g3v1402720 Lj0g3v0111709 Lj1g3v3390110 Lj5g3v1697010
Lj0g3v0021939 Lj5g3v1452350 Lj0g3v0178019 Lj0g3v0188029 Lj4g3v2618440 Lj2g3v0632610 Lj6g3v0029940 Lj6g3v1162830 Lj0g3v0007469 Lj0g3v0090239 Lj3g3v1148110 Lj3g3v3678760 Lj0g3v0092119 Lj3g3v0965520 Lj6g3v0925750 Lj4g3v0643690 Lj2g3v1902100 Lj0g3v0183379 Lj4g3v1597160 Lj4g3v0473180 Lj0g3v0014619 Lj0g3v0011099 Lj0g3v0065429 Lj0g3v0234879 Lj1g3v1289030
Lj0g3v0249279 Lj1g3v3902750 Lj0g3v0264189 Lj3g3v2693060 Lj0g3v0227519 Lj0g3v0136289 Lj1g3v0181980 Lj3g3v1652300 Lj4g3v2524960 Lj0g3v0113049 Lj1g3v4468020 Lj6g3v2222070 Lj5g3v0279160 Lj1g3v0270420 Lj0g3v0041579 Lj0g3v0000659 Lj1g3v0395950 Lj1g3v0427860 Lj0g3v0059879 Lj5g3v1004290 Lj3g3v0807570 Lj2g3v3022850 Lj0g3v0041029 Lj0g3v0000629 Lj5g3v0198060
Lj5g3v1003800 Lj0g3v0017209 Lj0g3v0054379 Lj0g3v0098249 Lj1g3v1784240 Lj0g3v0008569 Lj5g3v0890600 Lj1g3v0037790 Lj3g3v2212500.2 Lj6g3v2221960 Lj4g3v2742970 Lj1g3v0411430 Lj1g3v2822780 Lj3g3v1749380 Lj0g3v0176259 Lj4g3v2020630 Lj0g3v0201329 Lj0g3v0083449 Lj1g3v2626040 Lj4g3v0450890 Lj3g3v1517470 Lj4g3v1897700 Lj5g3v1999170 Lj3g3v0719780 Lj0g3v0115089
Lj0g3v0234149 Lj4g3v2820150 Lj3g3v0950060 Lj2g3v2051030 Lj0g3v0142369 Lj0g3v0058959 Lj0g3v0124219 Lj2g3v0010600 Lj0g3v0222769 Lj1g3v0934380 Lj2g3v0415270 Lj1g3v4896950 Lj3g3v0966720 Lj2g3v1200040 Lj6g3v0486210 Lj4g3v3014660 Lj5g3v0876090 Lj0g3v0015189 Lj1g3v4694340 Lj3g3v1876200 Lj4g3v1614540 Lj0g3v0080269 Lj1g3v3834330 Lj0g3v0198179 Lj0g3v0175259
Lj3g3v1729080 Lj1g3v3557040 Lj0g3v0020309 Lj0g3v0198919 Lj4g3v0974400 Lj3g3v2576040 Lj0g3v0148849 Lj3g3v1238810 Lj2g3v0636340 Lj1g3v4713060 Lj5g3v2045950 Lj0g3v0286099 Lj1g3v2626260 Lj2g3v0812020 Lj0g3v0061029 Lj0g3v0106849 Lj4g3v1388950 Lj2g3v1633200 Lj4g3v0109400 Lj6g3v2232300 Lj5g3v1118360 Lj0g3v0119669 Lj0g3v0246279 Lj0g3v0046589 Lj0g3v0263509
Lj5g3v2099580 Lj4g3v1787150 Lj2g3v3319020 Lj2g3v1058150 Lj6g3v1752820 Lj3g3v2720270 Lj2g3v0636640 Lj0g3v0002689 Lj5g3v0670420 Lj0g3v0210239 Lj0g3v0146899 Lj1g3v1386620 Lj4g3v0473230 Lj3g3v0928220 Lj4g3v2046170 Lj0g3v0113499 Lj0g3v0073199 Lj1g3v1930150 Lj0g3v0196809 Lj2g3v1588510 Lj2g3v2171840 Lj4g3v2826720 Lj0g3v0035819 Lj3g3v2904110 Lj0g3v0070179
Lj4g3v3058230 Lj1g3v0411440 Lj1g3v0112820 Lj2g3v1131690 Lj3g3v2040200 Lj5g3v1003790 Lj0g3v0062589 Lj0g3v0033409 Lj0g3v0186479 Lj0g3v0061959 Lj1g3v0982050 Lj0g3v0221169 Lj1g3v0415810 Lj6g3v0920030 Lj0g3v0222129 Lj1g3v1357900 Lj0g3v0191999 Lj0g3v0207319 Lj2g3v1828740 Lj0g3v0182119 Lj0g3v0106879 Lj0g3v0123599 Lj0g3v0129279 Lj3g3v0423780 Lj1g3v3021180
Lj1g3v2979300 Lj0g3v0180039 Lj4g3v1314890 Lj1g3v4304240 Lj3g3v1475850 Lj4g3v3056180 Lj1g3v2325630 Lj0g3v0101339 Lj4g3v2139240 Lj5g3v0817380 Lj1g3v2582310 Lj2g3v1002670 Lj5g3v1016930 Lj1g3v1787800 Lj2g3v2002390 Lj0g3v0091449 Lj5g3v2297930 Lj0g3v0139889 Lj1g3v3023500 Lj1g3v4449210 Lj5g3v1014780 Lj0g3v0229599 Lj3g3v0755630 Lj0g3v0238179 Lj0g3v0087569
Lj4g3v1273620 Lj0g3v0014749 Lj3g3v2085930 Lj4g3v2139230 Lj5g3v0308880 Lj0g3v0097039 Lj0g3v0186569 Lj2g3v2496740 Lj1g3v3219200 Lj0g3v0150099 Lj1g3v3440170 Lj0g3v0245549 Lj0g3v0157539 Lj0g3v0000669 Lj1g3v4575200 Lj6g3v0523960 Lj1g3v0982030 Lj3g3v1957890 Lj2g3v1200030 Lj1g3v0874260 Lj0g3v0113479 Lj0g3v0007459 Lj0g3v0268119 Lj4g3v1511490 Lj5g3v0999930
Lj0g3v0105359 Lj3g3v1581500 Lj2g3v1989150 Lj3g3v1128940 Lj3g3v1652330 Lj0g3v0276719 Lj1g3v3466060 Lj0g3v0094149 Lj0g3v0212219 Lj1g3v0415660 Lj4g3v1089340 Lj0g3v0149629 Lj0g3v0015789 Lj0g3v0047489 Lj0g3v0094139 Lj0g3v0034129 Lj6g3v0610900 Lj1g3v0604830 Lj2g3v3337750.3 Lj2g3v1199910 Lj2g3v2855910 Lj2g3v1573110 Lj6g3v1078610 Lj0g3v0135099 Lj0g3v0239189
Lj1g3v0590940 Lj0g3v0171219 Lj1g3v1527430 Lj6g3v0704500 Lj6g3v1316280 Lj3g3v0614720 Lj4g3v0816830 Lj1g3v4014000 Lj2g3v1068460 Lj0g3v0007929 Lj1g3v2839210 Lj2g3v1069390 Lj1g3v4575190 Lj4g3v1909910 Lj5g3v0255820 Lj0g3v0287749 Lj0g3v0171599 Lj3g3v1906480 Lj0g3v0136039 Lj3g3v1294670 Lj0g3v0188559 Lj1g3v4578310 Lj3g3v2664260 Lj0g3v0244219 Lj1g3v1148650
Lj0g3v0198339 Lj0g3v0259939 Lj1g3v0414810 Lj5g3v0840970 Lj0g3v0183539 Lj0g3v0015689 Lj0g3v0275439 Lj1g3v2282770 Lj0g3v0095309 Lj3g3v2948540 Lj4g3v3113300 Lj6g3v1318360 Lj0g3v0267449 Lj1g3v3404440 Lj4g3v0189710 Lj6g3v0437760 Lj2g3v2661560 Lj5g3v2258320 Lj1g3v4484120 Lj6g3v1966810 Lj1g3v2093390 Lj3g3v3033240 Lj4g3v1086110 Lj3g3v0599530 Lj4g3v2604230
Lj4g3v0473430 Lj0g3v0232469 Lj0g3v0257109 Lj3g3v0966050 Lj3g3v3363030 Lj1g3v2295200 Lj1g3v2596960 Lj1g3v2172830 Lj0g3v0068289 Lj2g3v0766450 Lj2g3v3084200 Lj0g3v0229129 Lj1g3v3810480 Lj1g3v4047170 Lj6g3v1229370 Lj3g3v1262270 Lj1g3v1527640 Lj0g3v0055829 Lj0g3v0141659 Lj6g3v1008160 Lj1g3v3391180 Lj0g3v0183799 Lj0g3v0194569 Lj3g3v1146000 Lj2g3v0249990
Lj0g3v0017789 Lj5g3v2166290 Lj0g3v0165249 Lj1g3v0318130 Lj0g3v0058709 Lj0g3v0035139 Lj0g3v0195099 Lj6g3v1077680 Lj4g3v0177640 Lj4g3v2704750 Lj0g3v0142169 Lj2g3v1200080 Lj5g3v0941930 Lj1g3v1318090 Lj1g3v1222410 Lj0g3v0227399 Lj0g3v0225509 Lj0g3v0170459 Lj0g3v0181939 Lj3g3v0428840 Lj3g3v0937710 Lj2g3v0358410 Lj0g3v0252579 Lj4g3v2692540 Lj3g3v0965940
Lj5g3v1131950 Lj5g3v1174220 Lj2g3v2661430 Lj2g3v1468300 Lj1g3v3388980 Lj1g3v2838160 Lj4g3v0336400 Lj2g3v3245720 Lj6g3v2274610 Lj2g3v2051010 Lj5g3v0539900 Lj0g3v0179699 Lj2g3v2234090 Lj3g3v0948510 Lj0g3v0109219 Lj1g3v3440180 Lj4g3v1332730 Lj4g3v0654680 Lj0g3v0035119 Lj1g3v3443830 Lj1g3v3440160 Lj0g3v0095509 Lj6g3v0484130 Lj0g3v0156949 Lj2g3v0634910
Lj0g3v0272309 Lj4g3v0120410 Lj0g3v0200209 Lj4g3v0484500 Lj0g3v0275279 Lj3g3v0950210 Lj1g3v1558950 Lj0g3v0285369 Lj3g3v1517450 Lj0g3v0126359 Lj5g3v2258330 Lj4g3v0462560 Lj5g3v0108740 Lj4g3v0119650 Lj1g3v0672200 Lj4g3v2692530 Lj4g3v0445620 Lj1g3v0488910 Lj2g3v0813240 Lj5g3v0670150 Lj3g3v0744630 Lj3g3v0826110 Lj0g3v0033459 Lj0g3v0041509 Lj6g3v1318370
Lj4g3v0654640 Lj0g3v0063949 Lj3g3v3600530 Lj2g3v0632460 Lj0g3v0061069 Lj1g3v1181930 Lj3g3v0950080 Lj4g3v1202000 Lj5g3v0900670 Lj6g3v2044460 Lj4g3v0654860 Lj0g3v0236079 Lj5g3v2045460 Lj0g3v0237369 Lj1g3v0268880 Lj4g3v0189990 Lj0g3v0131939 Lj4g3v2020510 Lj0g3v0155489 Lj1g3v3558190 Lj6g3v0925630 Lj0g3v0044569 Lj3g3v0965390 Lj0g3v0043389 Lj0g3v0178559
Lj2g3v1105370 Lj0g3v0277709 Lj0g3v0147219 Lj3g3v3640080 Lj4g3v0422990 Lj5g3v1697020 Lj0g3v0210089 Lj0g3v0015379 Lj0g3v0199869 Lj5g3v0670140 Lj0g3v0192579 Lj1g3v3256690 Lj2g3v0205730 Lj2g3v0125080 Lj3g3v2282430 Lj6g3v1752990 Lj1g3v1560070 Lj2g3v0741690 Lj2g3v0934110 Lj0g3v0163609 Lj6g3v0521600 Lj0g3v0191449 Lj6g3v2017560 Lj1g3v4931490 Lj5g3v0817440
Lj2g3v3337750.2 Lj5g3v0165520 Lj1g3v4931340 Lj5g3v1699280 Lj6g3v0927120 Lj0g3v0116169 Lj4g3v2478460 Lj4g3v0768640 Lj4g3v0336410 Lj1g3v0416060 Lj4g3v0120260 Lj0g3v0181929 Lj1g3v0438890 Lj6g3v0183710 Lj4g3v2576100 Lj5g3v1498040 Lj5g3v0370000 Lj1g3v1932560 Lj1g3v0971990 Lj5g3v1697780 Lj1g3v0213230 Lj0g3v0096879 Lj0g3v0283899 Lj4g3v1285010 Lj1g3v2267230
Lj3g3v3639240 Lj5g3v0941950 Lj3g3v1581600 Lj1g3v1148640 Lj6g3v1077190 Lj2g3v0911750 Lj0g3v0235519 Lj3g3v0428980 Lj0g3v0123689 Lj3g3v1113550 Lj6g3v0609690 Lj0g3v0009419 Lj6g3v0290900 Lj2g3v2702320 Lj1g3v4302180 Lj3g3v1581560 Lj5g3v0962710 Lj1g3v4104800 Lj0g3v0118419 Lj0g3v0133299 Lj0g3v0059839 Lj0g3v0013309 Lj5g3v1341940 Lj0g3v0055399 Lj0g3v0019889
Lj5g3v0962430 Lj0g3v0087559 Lj3g3v1407520 Lj3g3v0824610 Lj0g3v0036149 Lj0g3v0112739 Lj1g3v3868590 Lj6g3v0635320 Lj5g3v1145120 Lj1g3v4419900 Lj0g3v0147189 Lj0g3v0041589 Lj1g3v3076180 Lj1g3v4752710 Lj2g3v1022700 Lj3g3v2851150 Lj2g3v2878430 Lj0g3v0223329 Lj0g3v0216539 Lj0g3v0033709 Lj2g3v1226650 Lj1g3v2896100 Lj3g3v1527800 Lj2g3v0415280 Lj3g3v0213010
Lj0g3v0112259 Lj4g3v0855380 Lj2g3v3319030 Lj0g3v0069339 Lj0g3v0193639 Lj4g3v2618250 Lj2g3v3034200 Lj2g3v0287010 Lj5g3v2256160 Lj0g3v0007519 Lj2g3v0742080 Lj0g3v0259179 Lj1g3v1480640 Lj1g3v3390120 Lj1g3v3902710 Lj0g3v0151699 Lj0g3v0008119 Lj0g3v0281129 Lj2g3v0917250 Lj0g3v0058729 Lj1g3v3917970 Lj0g3v0275529 Lj0g3v0178099 Lj2g3v1734750 Lj6g3v0085410
Lj6g3v1513830 Lj6g3v0927070 Lj1g3v3023540 Lj2g3v1643280 Lj6g3v1753280 Lj2g3v0635500 Lj0g3v0000229 Lj5g3v1315640 Lj0g3v0194269 Lj0g3v0050329 Lj0g3v0234089 Lj1g3v3870670 Lj2g3v3339550 Lj0g3v0013099 Lj0g3v0100749 Lj1g3v3700500 Lj2g3v0167080 Lj6g3v1573470 Lj0g3v0253329 Lj3g3v3026820 Lj4g3v3099370 Lj6g3v0927060 Lj6g3v0815840 Lj2g3v1730230 Lj3g3v2576460
Lj1g3v4515780 Lj5g3v1533490 Lj4g3v3014280 Lj6g3v1318390 Lj0g3v0070329 Lj0g3v0171539 Lj3g3v3752180 Lj6g3v1629720 Lj3g3v3006550 Lj0g3v0106339 Lj0g3v0113059 Lj1g3v1318260 Lj6g3v1077880 Lj2g3v1695200 Lj3g3v0755270 Lj0g3v0274959 Lj0g3v0050669 Lj0g3v0014049 Lj6g3v1077960 Lj1g3v1914950 Lj5g3v2044960 Lj0g3v0110579 Lj5g3v2244900 Lj1g3v4104810 Lj3g3v2809420
Lj2g3v1550200 Lj0g3v0231289 Lj1g3v0182990 Lj0g3v0037779 Lj0g3v0141559 Lj0g3v0046179 Lj1g3v1479630 Lj5g3v1118320 Lj1g3v4528450 Lj5g3v2045360 Lj0g3v0107529 Lj2g3v2413490 Lj0g3v0225499 Lj2g3v0609810 Lj0g3v0274119 Lj1g3v0416190 Lj3g3v3212140 Lj4g3v2820160 Lj0g3v0225409 Lj3g3v2693520 Lj4g3v0335790 Lj0g3v0101469 Lj5g3v1889420 Lj4g3v0486140 Lj4g3v2581410
Lj5g3v0868120 Lj5g3v0845660 Lj0g3v0194779 Lj0g3v0278099 Lj1g3v1464120 Lj0g3v0097279 Lj3g3v0964370 Lj4g3v2018280 Lj3g3v2781620 Lj0g3v0185829 Lj2g3v1828660 Lj6g3v0673210 Lj0g3v0018039 Lj3g3v1876210 Lj1g3v0247890 Lj0g3v0008919 Lj0g3v0192639 Lj2g3v0636000 Lj0g3v0088789 Lj2g3v2002380 Lj0g3v0183889 Lj2g3v0914900 Lj0g3v0193519 Lj0g3v0175889 Lj4g3v3014600
Lj3g3v1113610 Lj0g3v0243289 Lj0g3v0242939 Lj0g3v0006389 Lj0g3v0255849 Lj1g3v3716450 Lj6g3v2258840 Lj6g3v0227270 Lj4g3v0120420 Lj5g3v0471360 Lj0g3v0003299 Lj0g3v0138739 Lj2g3v0635980 Lj4g3v1345760 Lj5g3v1004430 Lj0g3v0238349 Lj5g3v1014540 Lj5g3v0670110 Lj5g3v1900610 Lj2g3v0636360 Lj0g3v0149189 Lj5g3v1548960 Lj0g3v0046139 Lj0g3v0037359 Lj0g3v0204489
Lj0g3v0200319 Lj0g3v0275249 Lj3g3v2271400 Lj0g3v0216609 Lj3g3v0718530 Lj4g3v3031660 Lj1g3v4702990 Lj3g3v3056760 Lj0g3v0240629 Lj5g3v2113560 Lj0g3v0074169 Lj0g3v0188019 Lj4g3v1632000 Lj5g3v0616370 Lj4g3v2801640 Lj6g3v0802290 Lj4g3v2603600 Lj2g3v0949390 Lj0g3v0038629 Lj3g3v1132470 Lj2g3v0167070 Lj0g3v0000649 Lj0g3v0174059 Lj2g3v0635590 Lj0g3v0245079
Lj4g3v2296140 Lj0g3v0094329 Lj2g3v0205640 Lj3g3v0950970 Lj5g3v1118400 Lj6g3v1946210 Lj0g3v0286149 Lj5g3v1415300 Lj3g3v1132460 Lj3g3v1631830 Lj4g3v0450520 Lj3g3v0755590 Lj1g3v0705150 Lj1g3v1077790 Lj0g3v0056319 Lj5g3v2145930 Lj4g3v2618450 Lj3g3v0950100 Lj0g3v0032429 Lj0g3v0238599 Lj0g3v0188719 Lj5g3v0875770 Lj0g3v0241539 Lj0g3v0234249 Lj5g3v0218110
Lj0g3v0208009 Lj0g3v0107539 Lj4g3v0462740 Lj0g3v0170449 Lj5g3v2258450 Lj5g3v1427590 Lj5g3v2241180 Lj0g3v0209899 Lj4g3v1333450 Lj3g3v0642500 Lj0g3v0041489 Lj5g3v1131770 Lj1g3v1648850 Lj0g3v0019489 Lj4g3v1474140 Lj4g3v2311340 Lj1g3v5020840 Lj1g3v3705100 Lj3g3v2038580 Lj4g3v2139220 Lj3g3v0423770 Lj0g3v0069439 Lj1g3v4302170 Lj5g3v1117300 Lj0g3v0182289
Lj6g3v1211790 Lj0g3v0160589 Lj0g3v0058359 Lj0g3v0210249 Lj0g3v0205599 Lj5g3v1600750 Lj6g3v0716620 Lj6g3v1161820 Lj4g3v1329510 Lj2g3v3403240 Lj1g3v3528320 Lj0g3v0281669 Lj0g3v0285259 Lj3g3v1132390 Lj4g3v1561550 Lj1g3v0410120 Lj0g3v0011589 Lj3g3v0488330 Lj3g3v0002150 Lj1g3v2068860 Lj5g3v2166110 Lj6g3v1875710 Lj3g3v0951010 Lj1g3v4317540 Lj3g3v0305820
Lj6g3v0028810 Lj1g3v3892050 Lj3g3v3678740 Lj3g3v1407380 Lj6g3v1077900 Lj0g3v0091469 Lj2g3v2089800 Lj5g3v1353000 Lj6g3v1513810 Lj1g3v1091430 Lj1g3v0095240 Lj5g3v0508290 Lj0g3v0060819 Lj4g3v2139270 Lj0g3v0044949 Lj6g3v1690820 Lj4g3v1389410 Lj2g3v0276550 Lj5g3v0527630 Lj3g3v3069060 Lj2g3v0722210 Lj5g3v0615160 Lj6g3v2006580 Lj3g3v2097080 Lj6g3v0740020
Lj0g3v0287369 Lj0g3v0014589 Lj5g3v0406130 Lj1g3v1442820 Lj0g3v0043639 Lj3g3v0744740 Lj3g3v2809530 Lj5g3v0471370 Lj2g3v2001940 Lj0g3v0085209 Lj3g3v2667550 Lj3g3v1581510 Lj0g3v0122829 Lj0g3v0288729 Lj3g3v2248270 Lj2g3v0604370 Lj2g3v1045950 Lj6g3v2171930 Lj0g3v0153889 Lj4g3v0000010 Lj3g3v3006340 Lj0g3v0260299 Lj0g3v0199089 Lj2g3v0000080 Lj0g3v0258649
Lj0g3v0176249 Lj2g3v0914880 Lj5g3v1426530 Lj0g3v0211729 Lj3g3v1343710 Lj0g3v0041499 Lj6g3v0585650 Lj0g3v0278589 Lj4g3v0643680 Lj0g3v0122099 Lj0g3v0114369 Lj0g3v0094549 Lj0g3v0254619 Lj0g3v0126189 Lj1g3v2267270 Lj1g3v5061010 Lj0g3v0171209 Lj5g3v2113560.3 Lj1g3v2036650 Lj1g3v0705190 Lj4g3v1154360 Lj0g3v0083439 Lj0g3v0057559 Lj1g3v4104760 Lj1g3v2883910
Lj5g3v1015810 Lj0g3v0249509 Lj3g3v2768200 Lj1g3v2492530 Lj0g3v0166979 Lj0g3v0240929 Lj0g3v0107969 Lj2g3v0205630 Lj6g3v0919920 Lj4g3v2434860 Lj0g3v0040909 Lj0g3v0075299 Lj6g3v1885540 Lj5g3v1849500 Lj4g3v0484120 Lj6g3v0607090 Lj3g3v0323450 Lj0g3v0222799 Lj0g3v0126539 Lj4g3v1097160 Lj1g3v3182440 Lj1g3v0365160 Lj1g3v1378700 Lj1g3v1768950 Lj1g3v3008810
Lj0g3v0040949 Lj2g3v0914920 Lj0g3v0180409 Lj0g3v0095339 Lj5g3v2099750 Lj6g3v1162850 Lj3g3v2171530 Lj1g3v3443840 Lj0g3v0066189 Lj1g3v4406520 Lj0g3v0178339 Lj1g3v1733450 Lj0g3v0060899 Lj0g3v0131719 Lj1g3v3975990 Lj1g3v0269020 Lj0g3v0228469 Lj0g3v0144129 Lj4g3v1329900 Lj0g3v0162259 Lj1g3v3892170 Lj2g3v0632600 Lj2g3v0075020 Lj0g3v0278139 Lj0g3v0116489
Lj2g3v1034430 Lj0g3v0061599 Lj2g3v3246900 Lj1g3v4752940 Lj5g3v1427550 Lj0g3v0217949 Lj6g3v0521610 Lj5g3v0407160 Lj4g3v0445430 Lj1g3v2533790 Lj0g3v0104199 Lj1g3v3356530 Lj2g3v2290610 Lj3g3v1132590 Lj0g3v0216369 Lj6g3v1995810 Lj0g3v0058319 Lj1g3v4691740 Lj1g3v3438850 Lj0g3v0097619 Lj0g3v0114509 Lj1g3v4690420 Lj0g3v0266349 Lj3g3v3639710 Lj1g3v0627650
Lj5g3v0659800 Lj2g3v3338880 Lj1g3v1537660 Lj1g3v4575210 Lj0g3v0007159 Lj0g3v0275949 Lj0g3v0249379 Lj0g3v0208269 Lj1g3v4578320 Lj0g3v0002549 Lj3g3v3678750 Lj5g3v0876100 Lj2g3v1499240 Lj5g3v0265860 Lj2g3v3149350 Lj3g3v3364600 Lj3g3v3337430 Lj0g3v0170429 Lj5g3v0962470 Lj0g3v0221209 Lj5g3v0975850 Lj1g3v1363250 Lj5g3v0999920 Lj4g3v2628710 Lj2g3v1024130
Lj0g3v0058349 Lj0g3v0207329 Lj0g3v0022059 Lj0g3v0044969 Lj5g3v2166300 Lj0g3v0186809 Lj0g3v0244819 Lj2g3v0276480 Lj4g3v1329460 Lj3g3v2703550 Lj1g3v1077780 Lj5g3v0292780 Lj0g3v0276229 Lj0g3v0177599 Lj0g3v0265479 Lj1g3v4578460 Lj3g3v3364590 Lj5g3v0089510 Lj2g3v3058640 Lj0g3v0023359 Lj0g3v0015219 Lj1g3v3974890 Lj0g3v0145419 Lj1g3v0899920 Lj0g3v0231409
Lj0g3v0270199 Lj0g3v0125419 Lj6g3v2218180 Lj3g3v1788940 Lj0g3v0147379 Lj1g3v4790910 Lj6g3v1048970 Lj3g3v0755200 Lj5g3v1341920 Lj4g3v1329480 Lj2g3v1613120 Lj2g3v1989050 Lj1g3v3317450 Lj2g3v0914890 Lj0g3v0148329 Lj0g3v0091939 Lj1g3v3642090 Lj0g3v0120649 Lj1g3v0874290 Lj2g3v1979640 Lj0g3v0171619 Lj2g3v1022720 Lj5g3v0963120 Lj4g3v1035420 Lj0g3v0007049
Lj6g3v0586860 Lj0g3v0244699 Lj0g3v0041189 Lj1g3v3646390 Lj2g3v1988900 Lj4g3v3099380 Lj0g3v0026819 Lj3g3v0950980 Lj0g3v0033449 Lj0g3v0150939 Lj4g3v0654270 Lj0g3v0240539 Lj0g3v0130809 Lj0g3v0237189 Lj0g3v0101769 Lj0g3v0253319 Lj6g3v0462270 Lj3g3v3006220 Lj0g3v0057699 Lj3g3v0720000 Lj2g3v1729140 Lj0g3v0033389 Lj2g3v2878410 Lj1g3v4931760 Lj2g3v0343960
Lj2g3v2256200 Lj3g3v0755840 Lj2g3v1155320 Lj0g3v0219519 Lj1g3v4694330 Lj4g3v2120330 Lj3g3v2318360 Lj3g3v1983660 Lj5g3v0614440 Lj1g3v3218120 Lj1g3v2984480 Lj6g3v1077870 Lj4g3v0473700 Lj5g3v0508050 Lj0g3v0050289 Lj0g3v0115929 Lj4g3v0643780 Lj6g3v0920380 Lj2g3v0536770 Lj0g3v0241359 Lj1g3v5061340 Lj5g3v2027180 Lj3g3v0719810 Lj0g3v0112249 Lj0g3v0107519
Lj1g3v0426500 Lj1g3v0416360
